ABA biosynthesis and mediated signaling

Organism: Phyllostachys edulis
Source: Plant Reactome R-PED-3899368

Inferred computationally, by protein orthology, from the curated rice pathway; names of forms and residue numbers follow that pathway's proteins.

Part of: Hormone signaling, transport, and metabolism
Sub-pathways:
- Abscisic acid biosynthesis
- Abscisic acid (ABA) mediated signaling

Members (sub-pathways included) (21): PH01000174G1510, PH01000241G0070, PH01000271G0300, PH01000283G0010, PH01000370G0970, PH01000458G0130, PH01000502G0520, PH01000515G0020, PH01000579G0030, PH01000633G0720, PH01000642G0530, PH01000816G0100, PH01000826G0050, PH01001210G0540, PH01001310G0310, PH01001453G0450, PH01001886G0250, PH01003702G0030, PH01004075G0080, PH01005265G0030, PH01183211G0010